CDP-diacylglycerol biosynthesis in Mesoplasma coleopterae

Class: Phospholipid metabolism. Proteins placed by automatic annotation (unreviewed entries).

Sub-pathway: CDP-diacylglycerol from sn-glycerol 3-phosphate
Step 3 of 3: phosphatidate cytidylyltransferase (EC 2.7.7.41). Genes: cdsA (MCOLE_v1c03040, A0A2K8P2U2)
  a 1,2-diacyl-sn-glycero-3-phosphate + CTP + H(+) = a CDP-1,2-diacyl-sn-glycerol + diphosphate [RHEA:16229]
